# Long-term potentiation - Acinonyx jubatus (cheetah)
KEGG pathway aju04720
Organism: Acinonyx jubatus (cheetah) (Eukaryotes > Animals > Mammals > Carnivora)
Derived from the reference map by orthology, which does not show that the pathway is active here.
Class: Organismal Systems > Nervous system

## Interactions and regulation (reference wiring, genes placed by orthology)
  L-Glutamate activates GRIA1/GRIA2, GRIN1 group (GRIN1, GRIN2A, GRIN2B, GRIN2C, GRIN2D) and GRM1/GRM5.
  GRIA1/GRIA2 acts indirectly on GRIN1 group.
  GRIN1 group is linked to CALM3 group (CALM3, CALM2, CALML4, CALML6, CALM1, 106988135 [CALM], 106988136 [CALM]) via Calcium cation.
  CALM3 group is linked to CACNA1C and ITPR1/ITPR2/ITPR3 via Calcium cation.
  CALM3 group activates PPP3CB group (PPP3CB, PPP3CC, PPP3CA, PPP3R1, PPP3R2), ADCY1/ADCY8, CAMK2B group (CAMK2B, CAMK2G, CAMK2D, CAMK2A), HRAS/KRAS/NRAS and CAMK4.
  ADCY1/ADCY8 is linked to PRKACB/PRKACA and RAPGEF3 via 3',5'-Cyclic AMP.
  RAPGEF3 activates RAP1A/RAP1B.
  RAP1A/RAP1B activates BRAF/RAF1/ARAF.
  BRAF/RAF1/ARAF activates MAP2K1/MAP2K2.
  MAP2K1/MAP2K2 activates MAPK3/MAPK1.
  MAPK3/MAPK1 activates RPS6KA1 group (RPS6KA1, RPS6KA2, RPS6KA6, RPS6KA3).
  RPS6KA1 group activates ATF4 by phosphorylation.
  PRKACB/PRKACA activates RAP1A/RAP1B and MAPK3/MAPK1.
  PRKACB/PRKACA activates GRIA1/GRIA2 and PPP1R1A by phosphorylation.
  PPP1R1A inhibits PPP1CC/PPP1CB/PPP1CA.
  PPP1CC/PPP1CB/PPP1CA inhibits CAMK2B group.
  CAMK2B group activates GRM1/GRM5.
  CAMK2B group activates GRIA1/GRIA2 by phosphorylation.
  CAMK2B group acts indirectly on MAPK3/MAPK1.
  GRM1/GRM5 activates GNAQ.
  GNAQ activates PLCB2 group (PLCB2, PLCB4, PLCB1, PLCB3).
  PLCB2 group is linked to PRKCA/PRKCB/PRKCG via Diacylglycerol.
  PLCB2 group is linked to ITPR1/ITPR2/ITPR3 via D-myo-Inositol 1,4,5-trisphosphate.
  PRKCA/PRKCB/PRKCG acts indirectly on GRIN1 group.
  PPP3CB group inhibits PPP1R1A.
  HRAS/KRAS/NRAS activates BRAF/RAF1/ARAF.
  CAMK4 activates CREBBP/EP300 by phosphorylation.
  CREBBP/EP300 binds ATF4.

## Genes
  CALM3 (106973635): calmodulin-3 [K02183]
  CALM2 (106977221): calmodulin-2 [K02183]
  CALML4 (106980445): LOW QUALITY PROTEIN: calmodulin-like protein 4 [K02183]
  CALML6 (106984637): calmodulin-like protein 6 isoform X1 [K02183]
  CALM1 (106987911): calmodulin-1 [K02183]
  106988135: calmodulin-like [K02183]
  106988136: calmodulin-like protein 3 [K02183]
  PRKCA (106975306): protein kinase C alpha type isoform X1 [K02677; EC 2.7.11.13]
  HRAS (106987957): GTPase HRas isoform X1 [K02833]
  PRKACB (106973352): cAMP-dependent protein kinase catalytic subunit beta isoform X1 [K04345; EC 2.7.11.11]
  PRKACA (106985791): cAMP-dependent protein kinase catalytic subunit alpha isoform X1 [K04345; EC 2.7.11.11]
  PPP3CB (106970974): serine/threonine-protein phosphatase 2B catalytic subunit beta isoform isoform X1 [K04348; EC 3.1.3.16]
  PPP3CC (106981120): serine/threonine-protein phosphatase 2B catalytic subunit gamma isoform isoform X1 [K04348; EC 3.1.3.16]
  PPP3CA (106982482): protein phosphatase 3 catalytic subunit alpha isoform X1 [K04348; EC 3.1.3.16]
  RAP1A (106969628): Ras-related protein Rap-1A [K04353]
  BRAF (106970441): serine/threonine-protein kinase B-raf isoform X1 [K04365; EC 2.7.11.1]
  RAF1 (106977129): RAF proto-oncogene serine/threonine-protein kinase isoform X1 [K04366; EC 2.7.11.1]
  MAP2K1 (106980282): dual specificity mitogen-activated protein kinase kinase 1 isoform X2 [K04368; EC 2.7.12.2]
  MAP2K2 (106975474): dual specificity mitogen-activated protein kinase kinase 2 [K04369; EC 2.7.12.2]
  MAPK3 (106969232): mitogen-activated protein kinase 3 isoform X2 [K04371; EC 2.7.11.24]
  MAPK1 (106990008): mitogen-activated protein kinase 1 [K04371; EC 2.7.11.24]
  RPS6KA1 (106977560): ribosomal protein S6 kinase alpha-1 isoform X4 [K04373; EC 2.7.11.1]
  RPS6KA2 (106985018): ribosomal protein S6 kinase alpha-2 isoform X1 [K04373; EC 2.7.11.1]
  RPS6KA6 (106985519): ribosomal protein S6 kinase alpha-6 isoform X2 [K04373; EC 2.7.11.1]
  RPS6KA3 (106986817): ribosomal protein S6 kinase alpha-3 isoform X3 [K04373; EC 2.7.11.1]
  ATF4 (106979942): cyclic AMP-dependent transcription factor ATF-4 [K04374]
  CREBBP (106978741): CREB-binding protein isoform X1 [K04498; EC 2.3.1.48]
  EP300 (106979918): histone acetyltransferase p300 [K04498; EC 2.3.1.48]
  CAMK2B (106968235): calcium/calmodulin-dependent protein kinase type II subunit beta isoform X1 [K04515; EC 2.7.11.17]
  CAMK2G (106970983): calcium/calmodulin-dependent protein kinase type II subunit gamma isoform X1 [K04515; EC 2.7.11.17]
  CAMK2D (106977318): calcium/calmodulin-dependent protein kinase type II subunit delta isoform X1 [K04515; EC 2.7.11.17]
  CAMK2A (106985400): calcium/calmodulin-dependent protein kinase type II subunit alpha isoform X1 [K04515; EC 2.7.11.17]
  GRM1 (106965803): metabotropic glutamate receptor 1 isoform X1 [K04603]
  GRM5 (106967780): LOW QUALITY PROTEIN: metabotropic glutamate receptor 5 [K04604]
  GNAQ (106975317): guanine nucleotide-binding protein G(q) subunit alpha [K04634]
  CACNA1C (106965473): voltage-dependent calcium channel L type alpha-1C [K04850]
  ITPR1 (106978946): inositol 1,4,5-triphosphate receptor type 1 [K04958]
  ITPR2 (106968786): inositol 1,4,5-triphosphate receptor type 2 [K04959]
  ITPR3 (106976077): inositol 1,4,5-triphosphate receptor type 3 [K04960]
  GRIA1 (106967642): glutamate receptor 1 isoform X1 [K05197]
  GRIA2 (106986586): glutamate receptor 2 isoform X3 [K05198]
  GRIN1 (106989187): glutamate receptor ionotropic, NMDA 1 [K05208]
  GRIN2A (106989347): glutamate receptor ionotropic, NMDA 2A [K05209]
  GRIN2B (106965657): glutamate receptor ionotropic, NMDA 2B [K05210]
  GRIN2C (106987730): glutamate receptor ionotropic, NMDA 2C [K05211]
  GRIN2D (106986956): glutamate receptor ionotropic, NMDA 2D [K05212]
  PLCB2 (106968579): 1-phosphatidylinositol 4,5-bisphosphate phosphodiesterase beta-2 isoform X1 [K05858; EC 3.1.4.11]
  PLCB4 (106976431): 1-phosphatidylinositol 4,5-bisphosphate phosphodiesterase beta-4 isoform X1 [K05858; EC 3.1.4.11]
  PLCB1 (106976432): 1-phosphatidylinositol 4,5-bisphosphate phosphodiesterase beta-1 isoform X1 [K05858; EC 3.1.4.11]
  PLCB3 (106981698): 1-phosphatidylinositol 4,5-bisphosphate phosphodiesterase beta-3 isoform X1 [K05858; EC 3.1.4.11]
  CAMK4 (106975674): calcium/calmodulin-dependent protein kinase type IV [K05869; EC 2.7.11.17]
  PPP3R1 (106967692): serine/threonine-protein phosphatase 2B regulatory subunit [K06268]
  PPP3R2 (106972076): serine/threonine-protein phosphatase 2B regulatory subunit [K06268]
  PPP1CC (106967586): serine/threonine-protein phosphatase PP1-gamma catalytic subunit [K06269; EC 3.1.3.16]
  PPP1CB (106967920): serine/threonine-protein phosphatase PP1-beta catalytic subunit [K06269; EC 3.1.3.16]
  PPP1CA (106971182): serine/threonine-protein phosphatase PP1-alpha catalytic subunit [K06269; EC 3.1.3.16]
  KRAS (106968778): GTPase KRas isoform X1 [K07827]
  NRAS (106969596): GTPase NRas [K07828]
  RAP1B (106966345): ras-related protein Rap-1b [K07836]
  RAPGEF3 (106969310): rap guanine nucleotide exchange factor 3 isoform X2 [K08014]
  ADCY1 (106968223): adenylate cyclase type 1 [K08041; EC 4.6.1.1]
  ADCY8 (106976879): adenylate cyclase type 8 isoform X1 [K08048; EC 4.6.1.1]
  PPP1R1A (106982790): protein phosphatase 1 regulatory subunit 1A [K08050]
  ARAF (106972677): serine/threonine-protein kinase A-Raf isoform X1 [K08845; EC 2.7.11.1]
  PRKCB (106970449): protein kinase C beta type isoform X1 [K19662; EC 2.7.11.13]
  PRKCG (106980855): protein kinase C gamma type isoform X1 [K19663; EC 2.7.11.13]
